RHO GTPases Activate NADPH Oxidases

Organism: Mus musculus
Source: Reactome R-MMU-5668599

Inferred computationally, by protein orthology, from the curated human pathway; names of forms and residue numbers follow that pathway's proteins.

Parent pathway: RHO GTPase Effectors

Evidence (PubMed): 23875749, 11896053, 16762923, 1660188, 17237347, 16636067, 10072071, 11145705, 16507994, 19628035

Steps, following the curated links (steps without a link are placed after those that make their inputs):

Step 1: p38 MAPK phosphorylates NCF1 at Ser345
ATP + NCF1:NCF2:NCF4 → ADP + p-S-345-NCF1:NCF2:NCF4
Takes place in: cytosol
Catalyst: phospho-MAPK p38 alpha/beta, protein serine/threonine kinase activity (EC 2.7.11.-)
Where:
  NCF1:NCF2:NCF4 = complex of NCF2, NCF4, NCF1
  p-S-345-NCF1:NCF2:NCF4 = complex of NCF2, NCF4, phospho-Ncf1 {O-phospho-L-serine at 345}
  phospho-MAPK p38 alpha/beta = any of phospho-MAP kinase p38 alpha (Mapk14), phospho-MAP kinase p38 beta (Mapk11)
  phospho-MAP kinase p38 alpha (Mapk14): with O-phospho-L-threonine at 180, O4'-phospho-L-tyrosine at 182
  phospho-MAP kinase p38 beta (Mapk11): with O-phospho-L-threonine at 180, O4'-phospho-L-tyrosine at 182
Evidence (PubMed): 12732142, 11796733, 27558335, 14530365, 10400704, 15147273, 25877926, 15995580, 16778989, 9435318, 15588255, 8130204
Next: step 3

Step 2: MAPK1 or MAPK3 phosphorylates NCF1 at Ser345
ATP + NCF1:NCF2:NCF4 → ADP + p-S-345-NCF1:NCF2:NCF4
Takes place in: cytosol
Catalyst: p-ERK dimer, MAP kinase activity (EC 2.7.11.24)
Where:
  p-ERK dimer = any of p-T202, Y204 MAPK3 dimer, p-T185,Y187 MAPK1 dimer
  p-T202, Y204 MAPK3 dimer = complex of 2 p-T202,Y204-MAPK3 (Mapk3)
  p-T202,Y204-MAPK3 (Mapk3): with O-phospho-L-threonine at 202, O4'-phospho-L-tyrosine at 204
  p-T185,Y187 MAPK1 dimer = complex of 2 p-T185,Y187-MAPK1 (Mapk1)
  p-T185,Y187-MAPK1 (Mapk1): with O-phospho-L-threonine at 185, O4'-phospho-L-tyrosine at 187
Evidence (PubMed): 12732142, 11796733, 27558335, 14530365, 10400704, 15147273, 25877926, 15995580, 16778989, 9435318, 15588255, 8130204
Next: step 3

Step 3: PIN1 binds p-S345-NCF1
PIN1 + p-S-345-NCF1:NCF2:NCF4 → PIN1:p-S-345-NCF1:NCF2:NCF4
Takes place in: cytosol
Catalyst: PIN1, peptidyl-prolyl cis-trans isomerase activity (EC 5.2.1.8)
Where:
  PIN1:p-S-345-NCF1:NCF2:NCF4 = complex of NCF2, PIN1, NCF4, phospho-Ncf1 {O-phospho-L-serine at 345}
Evidence (PubMed): 27558335, 25877926, 20956805, 21852138
Next: step 4

Step 4: PKC phosphorylates NCF1
5 ATP + PIN1:p-S-345-NCF1:NCF2:NCF4 → PIN1:p-S-6S-NCF1:NCF2:NCF4 + 5 ADP
Takes place in: cytosol
Catalyst: p-PKCA,p-PKCB,p-PKCZ,p-PKCD, diacylglycerol-dependent serine/threonine kinase activity (EC 2.7.11.13)
Where:
  PIN1:p-S-6S-NCF1:NCF2:NCF4 = complex of NCF2, PIN1, NCF4, phospho-Ncf1 {O-phospho-L-serine at 303, O-phospho-L-serine at 304, O-phospho-L-serine at 320, O-phospho-L-serine at 328, O-phospho-L-serine at 345, O-phospho-L-serine at 348}
  p-PKCA,p-PKCB,p-PKCZ,p-PKCD = any of p-T410-PRKCZ (Prkcz), p-T497-PRKCA (Prkca), p-T500-PRKCB (Prkcb), p-T507-PRKCD (Prkcd)
  p-T410-PRKCZ (Prkcz): with O-phospho-L-threonine at 410
  p-T497-PRKCA (Prkca): with O-phospho-L-threonine at 497
  p-T500-PRKCB (Prkcb): with O-phospho-L-threonine at 500
  p-T507-PRKCD (Prkcd): with O-phospho-L-threonine at 507
Evidence (PubMed): 11145703, 12732142, 11917128, 27558335, 29757466, 15147273, 19372727, 15995580, 8089108, 20956805, 12056906

Step 5: RAC2:GTP binds NOX2 complex
NOX2 complex + RAC2:GTP → NOX2 complex:RAC2:GTP
Takes place in: phagocytic vesicle membrane
Where:
  NOX2 complex = complex of p-T154,S315-NCF4 (Ncf4), phospho-Ncf1 {O-phospho-L-serine at 303, O-phospho-L-serine at 304, O-phospho-L-serine at 320, O-phospho-L-serine at 328, O-phospho-L-serine at 345, O-phospho-L-serine at 348}, phospho-Ncf2, flavocytochrome b558 catalytic core
  p-T154,S315-NCF4 (Ncf4): with O-phospho-L-threonine at 154, O-phospho-L-serine at 315
  phospho-Ncf2: with O-phospho-L-threonine at 233
  flavocytochrome b558 catalytic core = complex of CYBB, CYBA
  RAC2:GTP = complex of RAC2, GTP
  NOX2 complex:RAC2:GTP = complex of NOX2 complex, RAC2:GTP
Evidence (PubMed): 10455184, 18347018, 1660188, 11090627, 11145705
Next: step 7, step 6
Leads on, in another pathway, to: NOX2 generates superoxide anion from oxygen (in ROS and RNS production in phagocytes)

Step 6: S100A8:S100A9:AA:Ca(2+) binds NOX2 complex
NOX2 complex:RAC2:GTP [phagocytic vesicle membrane] + S100A8:S100A9:AA:Ca2+ [cytosol] → NOX2 complex:S100A8:S100A9:Ca2+ [phagocytic vesicle membrane]
Where:
  S100A8:S100A9:AA:Ca2+ = complex of 2 S100A8:S100A9, AA, 4 Ca2+
  S100A8:S100A9 = complex of S100A8, S100A9
  AA = arachidonate
  NOX2 complex:S100A8:S100A9:Ca2+ = complex of NOX2 complex:RAC2:GTP, S100A8:S100A9:AA:Ca2+
Evidence (PubMed): 16690079, 21239714, 23276281, 24245608, 23431180, 17553524, 12084065, 25597447, 12719414, 23980663, 15642721, 22867131, 22808130

Step 7: Production of phagocyte oxygen radicals by NOX2 complex bound to RAC2:GTP
NADPH [cytosol] + 2 O2 [phagolysosome] → H+ [cytosol] + 2 O2.- [phagolysosome] + NADP+ [cytosol]
Catalyst: NOX2 complex:RAC2:GTP [phagocytic vesicle membrane], superoxide-generating NAD(P)H oxidase activity (EC 1.6.3)
Positive regulators: NOX2 complex:S100A8:S100A9:Ca2+ [phagocytic vesicle membrane] | PI3P [cytosol]
Where:
  O2.- = superoxide
  PI3P = 1-phosphatidyl-1D-myo-inositol 3-phosphate(3-)
Evidence (PubMed): 23875749, 18347018, 9804763, 1660188, 20813901, 8089108, 15591124, 11145705, 10072071

Step 8: NADPH oxidase 2 (NOX2) complex binds RAC1
NOX2 complex + Rac1:GTP → NOX2 complex:RAC1:GTP
Takes place in: plasma membrane
Where:
  Rac1:GTP = complex of GTP, Rac1
  NOX2 complex:RAC1:GTP = complex of NOX2 complex, Rac1:GTP
Evidence (PubMed): 11896053, 17511588, 17237347, 16781692, 19628035
Follows, from another pathway: DOCK180:ELMO exchanges GTP for GDP, activating RAC1 (in VEGFA-VEGFR2 Pathway); VAV exchanges GTP for GDP on RAC1, activating it (in VEGFA-VEGFR2 Pathway)
Next: step 9

Step 9: NADPH oxidase 2 generates superoxide from oxygen
NADPH [cytosol] + 2 O2 [extracellular region] → H+ [cytosol] + 2 O2.- [extracellular region] + NADP+ [cytosol]
Catalyst: NOX2 complex:RAC1:GTP [plasma membrane], superoxide-generating NAD(P)H oxidase activity (EC 1.6.3)
Evidence (PubMed): 17237347

Step 10: RAC1:GTP binds NOX1 complex
NOX1 Complex + Rac1:GTP → NOX1 complex:RAC1:GTP
Takes place in: plasma membrane
Where:
  NOX1 Complex = complex of CYBA, NOX1, NOXA1, NOXO1
  NOX1 complex:RAC1:GTP = complex of NOX1 Complex, Rac1:GTP
Evidence (PubMed): 18347018, 16762923, 16329988, 12716910, 16636067

Step 11: NOX1 complex:RAC1:GTP generates superoxide from oxygen
NADPH [cytosol] + 2 O2 [extracellular region] → H+ [cytosol] + 2 O2.- [extracellular region] + NADP+ [cytosol]
Catalyst: NOX1 complex:RAC1:GTP [plasma membrane], superoxide-generating NAD(P)H oxidase activity (EC 1.6.3)
Evidence (PubMed): 16762923, 12716910, 16329988, 16636067

Step 12: RAC1:GTP binds NOX3 complex
NOX3 Complex + Rac1:GTP → NOX3 complex:RAC1:GTP
Takes place in: plasma membrane
Where:
  NOX3 Complex = complex of NCF2,NOXA1, CYBA, NCF1, NOX3
  NCF2,NOXA1 = any of NCF2, NOXA1
  NOX3 complex:RAC1:GTP = complex of NOX3 Complex, Rac1:GTP
Evidence (PubMed): 18347018, 17583407, 16507994
Next: step 13

Step 13: NOX3 complex:RAC1:GTP generates superoxide from oxygen
NADPH [cytosol] + 2 O2 [extracellular region] → H+ [cytosol] + 2 O2.- [extracellular region] + NADP+ [cytosol]
Catalyst: NOX3 complex:RAC1:GTP [plasma membrane], superoxide-generating NAD(P)H oxidase activity (EC 1.6.3)
Evidence (PubMed): 15824103, 18347018, 17583407, 16507994

Step 14: PIK3C3:PIK3R4 phosphorylates PI to PI3P
PI + ATP → ADP + PI3P
Takes place in: cytosol
Catalyst: PIK3C3:PIK3R4 [phagocytic vesicle membrane], 1-phosphatidylinositol-3-kinase activity (active unit: PIK3C3) (EC 2.7.1.137)
Where:
  PI = 1-phosphatidyl-1D-myo-inositol(1-)
  PIK3C3:PIK3R4 = complex of PIK3C3, PIK3R4
Evidence (PubMed): 28096301, 23289851, 22608991, 20473789

Members (24): Cyba, Cybb, Mapk1, Mapk11, Mapk14, Mapk3, Ncf1, Ncf2, Ncf4, Nox1, Nox3, Noxa1, Noxo1, Pik3c3, Pik3r4, Pin1, Prkca, Prkcb, Prkcd, Prkcz, Rac1, Rac2, S100a8, S100a9